Pyruvate fermentation in Parvimonas micra

Class: Fermentation. Proteins placed by automatic annotation (unreviewed entries).

Sub-pathway: formate from pyruvate
Step 1 of 1: formate C-acetyltransferase (EC 2.3.1.54). Genes: NW74_00655 (A0A0B4S0B5)
  formate + acetyl-CoA = pyruvate + CoA [RHEA:11844]
